Urate degradation in Fusarium phyllophilum

Class: Purine metabolism. Proteins placed by automatic annotation (unreviewed entries).

Sub-pathway: (S)-allantoin from urate
Step 1 of 3: factor independent urate hydroxylase (EC 1.7.3.3). Genes: FPHYL_11850 (A0A8H5IR41)
  urate + O2 + H2O = 5-hydroxyisourate + H2O2 [RHEA:21368]
